# Galactose metabolism - Paremcibacter congregatus
KEGG pathway ecog00052
Organism: Paremcibacter congregatus (Prokaryotes > Bacteria > Alphaproteobacteria > Paremcibacter)
Derived from the reference map by orthology, which does not show that the pathway is active here.
Class: Metabolism > Carbohydrate metabolism

Reactions:
UDP-alpha-D-galactose <=> UDP-glucose. UDP-glucose <=> UDP-alpha-D-galactose (R00291, EC 5.1.3.2). Catalysed by UDP-glucose 4-epimerase: galE (FIV45_13045).
D-Tagatose 6-phosphate <=> D-Tagatose 1,6-bisphosphate. D-Tagatose 6-phosphate + ATP <=> D-Tagatose 1,6-bisphosphate + ADP (R03236, EC 2.7.1.11). Catalysed by ATP-dependent phosphofructokinase / diphosphate-dependent phosphofructokinase: FIV45_16900.
alpha-D-Glucose <=> alpha-D-Glucose 6-phosphate. ATP + alpha-D-Glucose <=> ADP + alpha-D-Glucose 6-phosphate (R01786, EC 2.7.1.2). Catalysed by glucokinase: glk (FIV45_02285), glk (FIV45_02320).
Sucrose => D-Glucose + D-Fructose. Sucrose + H2O <=> D-Fructose + D-Glucose (R00801, EC 3.2.1.20). Catalysed by alpha-glucosidase: FIV45_11995, FIV45_12010.
